A KEGG organism pathway
Organism: Clostridium ljungdahlii (Prokaryotes > Bacteria > Clostridia > Clostridium)
The steps and any description are KEGG's general ones. This genome's genes are matched to them by orthology.

Interactions and regulation (reference wiring, genes placed by orthology)
* Key: -> activation, -| inhibition, => induced expression, =| repressed expression, --- binding, -+- dissociation, ..> indirect effect, -/- lost interaction, ... state change.
* cheA1/cheA2 -> cheY1/cheY2/CLJU_c30040 [cheY]; cheB (phosphorylation)
* cheB -> CLJU_c18040 [mcp] group (CLJU_c18040 [mcp], CLJU_c08960 [mcp], CLJU_c04770 [mcp], CLJU_c06030 [mcp], CLJU_c03920 [mcp], CLJU_c03950 [mcp], CLJU_c09030 [mcp], CLJU_c09310 [mcp], CLJU_c10160 [mcp], CLJU_c02870 [mcp], CLJU_c18670 [mcp], CLJU_c18880 [mcp], CLJU_c19970 [mcp], CLJU_c28030 [mcp], CLJU_c14810 [mcp], CLJU_c15520 [mcp], CLJU_c24340 [mcp], CLJU_c24770 [mcp], CLJU_c22880 [mcp], CLJU_c22910 [mcp], CLJU_c33150 [mcp], CLJU_c33490 [mcp], CLJU_c22100 [mcp], CLJU_c30400 [mcp], CLJU_c30430 [mcp], CLJU_c30560 [mcp], CLJU_c21430 [mcp], CLJU_c14110 [mcp], CLJU_c13460 [mcp], CLJU_c13760 [mcp], CLJU_c13830 [mcp], CLJU_c13860 [mcp], CLJU_c38740 [mcp], CLJU_c36200 [mcp], CLJU_c42480 [mcp]) (demethylation, inhibition)
* CLJU_c18040 [mcp] group -> the complex of cheW1/cheW2/cheW3 + cheA1/cheA2
* cheY1/cheY2/CLJU_c30040 [cheY] ..> the complex of fliN + fliM + fliG
* cheY1/cheY2/CLJU_c30040 [cheY] -+- cheC
* cheC --- cheD
* cheD -> CLJU_c18040 [mcp] group
* the complex of fliN + fliM + fliG ..> the complex of motA1/motA2 + motB1/motB2
* cheR -> CLJU_c18040 [mcp] group (methylation, inhibition)
* CLJU_c18860 [cheX] -| cheY1/cheY2/CLJU_c30040 [cheY] (dephosphorylation)
* fliN -| cheY1/cheY2/CLJU_c30040 [cheY] (dephosphorylation)
* D-Ribose -> CLJU_c01260 [rbsB]
* D-Galactose -> rbsB

Genes
* CLJU_c18040: predicted methyl-accepting chemotaxis protein [K03406]
* CLJU_c08960: predicted methyl-accepting chemotaxis sensory transducer [K03406]
* CLJU_c04770: predicted methyl-accepting chemotaxis protein [K03406]
* CLJU_c06030: predicted methyl-accepting chemotaxis protein [K03406]
* CLJU_c03920: predicted methyl-accepting chemotaxis protein [K03406]
* CLJU_c03950: predicted methyl-accepting chemotaxis protein [K03406]
* CLJU_c09030: predicted methyl-accepting chemotaxis protein [K03406]
* CLJU_c09310: predicted methyl-accepting chemotaxis protein [K03406]
* CLJU_c10160: predicted methyl-accepting chemotaxis protein [K03406]
* CLJU_c02870: predicted chemotaxis sensory transducer [K03406]
* CLJU_c18670: predicted methyl-accepting chemotaxis protein [K03406]
* CLJU_c18880: predicted methyl-accepting chemotaxis protein [K03406]
* CLJU_c19970: predicted methyl-accepting chemotaxis protein [K03406]
* CLJU_c28030: predicted methyl-accepting chemotaxis protein, Cache-1 domain containing protein [K03406]
* CLJU_c14810: predicted methyl-accepting chemotaxis protein [K03406]
* CLJU_c15520: predicted methyl-accepting chemotaxis protein [K03406]
* CLJU_c24340: predicted methyl-accepting transducer [K03406]
* CLJU_c24770: predicted methyl-accepting chemotaxis protein [K03406]
* CLJU_c22880: predicted methyl-accepting chemotaxis protein [K03406]
* CLJU_c22910: predicted methyl-accepting chemotaxis protein [K03406]
* CLJU_c33150: predicted methyl-accepting chemotaxis protein [K03406]
* CLJU_c33490: predicted methyl-accepting chemotaxis protein [K03406]
* CLJU_c22100: predicted methyl-accepting chemotaxis transducer protein [K03406]
* CLJU_c30400: predicted chemotaxis sensory transducer [K03406]
* CLJU_c30430: predicted methyl-accepting chemotaxis protein [K03406]
* CLJU_c30560: predicted methyl-accepting chemotaxis protein [K03406]
* CLJU_c21430: predicted methyl-accepting chemotaxis protein [K03406]
* CLJU_c14110: predicted methyl-accepting chemotaxis protein [K03406]
* CLJU_c13460: methyl-accepting chemotaxis protein [K03406]
* CLJU_c13760: predicted methyl-accepting chemotaxis protein [K03406]
* CLJU_c13830: predicted methyl-accepting chemotaxis protein [K03406]
* CLJU_c13860: putative methyl-accepting transducer [K03406]
* CLJU_c38740: predicted membrane-bound methyl-accepting chemotaxis protein [K03406]
* CLJU_c36200: predicted methyl-accepting chemotaxis protein [K03406]
* CLJU_c42480: predicted membrane associated methyl-accepting chemotaxis protein [K03406]
* CLJU_c01260: predicted ABC-Type sugar transporter, periplasmic component [K10439]
* rbsB (CLJU_c08950): predicted ABC-type sugar transport system, periplasmic component [K10540]
* cheA1 (CLJU_c09430): chemotaxis histidine kinase [K03407; EC 2.7.13.3]
* cheA2 (CLJU_c22120): predicted chemotaxis protein CheA [K03407; EC 2.7.13.3]
* cheW1 (CLJU_c09390): chemotaxis protein [K03408]
* cheW2 (CLJU_c09460): chemotaxis protein [K03408]
* cheW3 (CLJU_c22110): predicted chemotaxis protein CheW [K03408]
* cheY1 (CLJU_c09450): chemotaxis response regulator CheY [K03413]
* cheY2 (CLJU_c22130): predicted chemotaxis protein CheY [K03413]
* CLJU_c30040: predicted signal receiver domain protein [K03413]
* cheC (CLJU_c09440): chemotaxis protein CheC [K03410]
* CLJU_c18860: putative CheC-like chemotaxis protein [K03409]
* cheB (CLJU_c09410): chemotaxis response regulator protein-glutamate methylesterase [K03412; EC 3.1.1.61, 3.5.1.44]
* cheD (CLJU_c09400): chemotaxis protein [K03411; EC 3.5.1.44]
* cheR (CLJU_c09420): chemotaxis protein methyltransferase [K00575; EC 2.1.1.80]
* fliG (CLJU_c10230): flagellar motor switch protein FliG [K02410]
* fliM (CLJU_c09470): flagellar motor switch protein [K02416]
* fliN (CLJU_c09480): predicted flagellar motor switch protein [K02417]
* motA1 (CLJU_c01450): chemotaxis protein [K02556]
* motA2 (CLJU_c19720): predicted flagellar motor protein MotA [K02556]
* motB1 (CLJU_c01460): predicted flagellar motor protein MotB [K02557]
* motB2 (CLJU_c19710): predicted flagellar motor protein MotB [K02557]

Name of this pathway: Bacterial chemotaxis - Clostridium ljungdahlii
KEGG pathway clj02030
Class: Cellular Processes > Cell motility
